Lus10006368.g targets
Linum usitatissimum, PlantRegMap

Targets with a motif in a conserved element (61):
Lus10000411.g, Lus10000804.g, Lus10000823.g, Lus10000874.g, Lus10001109.g, Lus10002675.g, Lus10003247.g, Lus10003707.g, Lus10004715.g, Lus10006345.g, Lus10007079.g, Lus10008321.g, Lus10008677.g, Lus10009054.g, Lus10009181.g, Lus10010293.g, Lus10010507.g, Lus10010528.g, Lus10010650.g, Lus10011762.g, Lus10011974.g, Lus10012420.g, Lus10012686.g, Lus10013616.g, Lus10014164.g,
Lus10014283.g, Lus10014631.g, Lus10014710.g, Lus10015874.g, Lus10016784.g, Lus10016948.g, Lus10017535.g, Lus10018006.g, Lus10018068.g, Lus10020286.g, Lus10020824.g, Lus10022309.g, Lus10023252.g, Lus10024189.g, Lus10024318.g, Lus10024707.g, Lus10027040.g, Lus10027229.g, Lus10027956.g, Lus10028023.g, Lus10028836.g, Lus10028985.g, Lus10030117.g, Lus10030306.g, Lus10031229.g,
Lus10032496.g, Lus10034931.g, Lus10036478.g, Lus10038532.g, Lus10038789.g, Lus10039070.g, Lus10039231.g, Lus10041137.g, Lus10041269.g, Lus10041897.g, Lus10042003.g
